L-threonine biosynthesis in Pseudoblastomonas halimionae

Class: Amino-acid biosynthesis. Proteins placed by automatic annotation (unreviewed entries).

Sub-pathway: L-threonine from L-aspartate
Step 1 of 5: aspartate kinase (EC 2.7.2.4). Genes: GRI68_01215 (A0A6I4TYB8)
  L-aspartate + ATP = 4-phospho-L-aspartate + ADP [RHEA:23776]
Step 2 of 5: aspartate-semialdehyde dehydrogenase (EC 1.2.1.11). Genes: asd (GRI68_06095, A0A6I4U1Y8)
  L-aspartate 4-semialdehyde + phosphate + NADP(+) = 4-phospho-L-aspartate + NADPH + H(+) [RHEA:24284]
Step 4 of 5: homoserine kinase (EC 2.7.1.39). Genes: thrB (GRI68_08295, A0A6I4U2M8)
  L-homoserine + ATP = O-phospho-L-homoserine + ADP + H(+) [RHEA:13985]
Step 5 of 5: threonine synthase (EC 4.2.3.1). Genes: GRI68_00785 (A0A6I4TYV5)
  O-phospho-L-homoserine + H2O = L-threonine + phosphate [RHEA:10840]

Not placed at a step:
Other members. Genes: GRI68_13405 (A0A6I4U5C1)
